alpha-Linolenic acid metabolism - Magallana angulata (Portugese oyster)
KEGG pathway canu00592
Organism: Magallana angulata (Portugese oyster) (Eukaryotes > Animals > other Protostomes > Mollusks)
Derived from the reference map by orthology, which does not show that the pathway is active here.
Class: Metabolism > Lipid metabolism

Reactions:
* OPC8-CoA => trans-2-Enoyl-OPC8-CoA. OPC8-CoA + FAD <=> trans-2-Enoyl-OPC8-CoA + FADH2 (R07888, EC 1.3.3.6). Catalysed by acyl-CoA oxidase: 128161258, 128186820, 128157835, 128158920, 128159667.
* 3-Oxo-OPC8-CoA => OPC6-CoA. OPC6-CoA + Acetyl-CoA <=> CoA + 3-Oxo-OPC8-CoA (R07891, EC 2.3.1.16). Catalysed by acetyl-CoA acyltransferase 1: 128163986.
* OPC6-CoA => trans-2-Enoyl-OPC6-CoA. OPC6-CoA + FAD <=> trans-2-Enoyl-OPC6-CoA + FADH2 (R07892, EC 1.3.3.6). Catalysed by acyl-CoA oxidase: 128161258, 128186820, 128157835, 128158920, 128159667.
* 3-Oxo-OPC6-CoA => OPC4-CoA. OPC4-CoA + Acetyl-CoA <=> CoA + 3-Oxo-OPC6-CoA (R07895, EC 2.3.1.16). Catalysed by acetyl-CoA acyltransferase 1: 128163986.
* OPC4-CoA => trans-2-Enoyl-OPC4-CoA. OPC4-CoA + FAD <=> trans-2-Enoyl-OPC4-CoA + FADH2 (R07896, EC 1.3.3.6). Catalysed by acyl-CoA oxidase: 128161258, 128186820, 128157835, 128158920, 128159667.
* 3-Oxo-OPC4-CoA => (+)-7-Isojasmonic acid CoA. (+)-7-Isojasmonic acid CoA + Acetyl-CoA <=> CoA + 3-Oxo-OPC4-CoA (R07899, EC 2.3.1.16). Catalysed by acetyl-CoA acyltransferase 1: 128163986.
* (9Z,12Z,15Z)-Octadecatrienoic acid => Stearidonic acid. (9Z,12Z,15Z)-Octadecatrienoic acid + Reduced acceptor + Oxygen <=> Stearidonic acid + Acceptor + 2 H2O (R07861, EC 1.14.19.-). Catalysed by acyl-CoA 6-desaturase (Delta-6 desaturase): 128193262, 128156737.
* Phosphatidylcholine => (9Z,12Z,15Z)-Octadecatrienoic acid. Phosphatidylcholine + H2O <=> 1-Acyl-sn-glycero-3-phosphocholine + (9Z,12Z,15Z)-Octadecatrienoic acid (R07859, EC 3.1.1.4). Catalysed by secretory phospholipase A2: 128166698, 128187216, 128187217; cytosolic phospholipase A2: 128180616, 128192942; calcium-independent phospholipase A2: 128166356; HRAS-like suppressor 3: 128191459, 128191786, 128191788, 128155712, 128155791.
* Phosphatidylcholine => (9Z,12Z,15Z)-Octadecatrienoic acid. Phosphatidylcholine + H2O <=> 2-Acyl-sn-glycero-3-phosphocholine + (9Z,12Z,15Z)-Octadecatrienoic acid (R07860, EC 3.1.1.32). Catalysed by HRAS-like suppressor 3: 128191459, 128191786, 128191788, 128155712, 128155791.
